Pathway: Fructose and mannose metabolism - Paenibacillus swuensis
KEGG pathway pswu00051
Organism: Paenibacillus swuensis (Prokaryotes > Bacteria > Bacilli > Paenibacillus)
Projected from a reference pathway through KEGG orthologs, so not all of it need apply to this organism.
Only part of this genome's gene assignments is listed here.
Class: Metabolism > Carbohydrate metabolism

[GDP-D-Rha biosynthesis, GDP-Man => GDP-D-Rha (module M01018, complete in this genome)]
(1) GDP-mannose => GDP-4-dehydro-6-deoxy-D-mannose. GDP-mannose <=> GDP-4-dehydro-6-deoxy-D-mannose + H2O (R00888, EC 4.2.1.47). Catalysed by GDPmannose 4,6-dehydratase: SY83_13100.
(2) GDP-4-dehydro-6-deoxy-D-mannose <=> GDP-6-deoxy-D-mannose. GDP-6-deoxy-D-mannose + NAD+ <=> GDP-4-dehydro-6-deoxy-D-mannose + NADH + H+ (R03397, EC 1.1.1.281). Catalysed by GDP-4-dehydro-6-deoxy-D-mannose reductase: SY83_13105. Alternatively: GDP-6-deoxy-D-mannose + NADP+ <=> GDP-4-dehydro-6-deoxy-D-mannose + NADPH + H+ (R03399, EC 1.1.1.281). Catalysed by GDP-4-dehydro-6-deoxy-D-mannose reductase: SY83_13105.

[GDP-Man biosynthesis, Fru-6P => GDP-Man (module M01000, partly present)]
(1) D-Fructose 6-phosphate <=> D-Mannose 6-phosphate. D-Mannose 6-phosphate <=> D-Fructose 6-phosphate (R00772, EC 5.3.1.8). Catalysed by mannose-6-phosphate isomerase: SY83_08515.
(2) D-Mannose 6-phosphate <=> D-Mannose 1-phosphate. Reaction R01818.
(3) D-Mannose 1-phosphate => GDP-mannose. GTP + D-Mannose 1-phosphate <=> Diphosphate + GDP-mannose (R00885, EC 2.7.7.13). Catalysed by mannose-1-phosphate guanylyltransferase: SY83_08065, SY83_08990, SY83_13095.

[Further reactions]
- D-Fructose => D-Fructose 6-phosphate. ATP + D-Fructose <=> ADP + D-Fructose 6-phosphate (R00760, EC 2.7.1.4). Catalysed by fructokinase: SY83_03495.
- D-Fructose 6-phosphate => D-Fructose 1,6-bisphosphate. ATP + D-Fructose 6-phosphate <=> ADP + D-Fructose 1,6-bisphosphate (R00756, EC 2.7.1.11). Catalysed by 6-phosphofructokinase 1: SY83_20675.
- D-Fructose 1,6-bisphosphate <=> D-Glyceraldehyde 3-phosphate. D-Fructose 1,6-bisphosphate <=> Glycerone phosphate + D-Glyceraldehyde 3-phosphate (R01068, EC 4.1.2.13). Catalysed by fructose-bisphosphate aldolase, class II: kbaY (SY83_05875).
- D-Glyceraldehyde 3-phosphate <=> Glycerone phosphate (R01015, EC 5.3.1.1). Catalysed by triosephosphate isomerase (TIM): tpiA (SY83_11875).
- D-Fructose 1-phosphate <=> Glycerone phosphate + D-Glyceraldehyde (R02568, EC 4.1.2.13). Catalysed by fructose-bisphosphate aldolase, class II: kbaY.
- 1,4-beta-D-Mannan => D-Mannose. 1,4-beta-D-Mannan + (n-1) H2O <=> n D-Mannose (R01332, EC 3.2.1.78). Catalysed by mannan endo-1,4-beta-mannosidase: SY83_10220, SY83_21425.
- L-Rhamnose <=> L-Rhamnulose (R02437, EC 5.3.1.14). Catalysed by L-rhamnose isomerase / sugar isomerase: SY83_08295.
- L-Rhamnulose => L-Rhamnulose 1-phosphate. ATP + L-Rhamnulose <=> ADP + L-Rhamnulose 1-phosphate (R03014, EC 2.7.1.5). Catalysed by rhamnulokinase: SY83_08290.
- L-Rhamnonate => 2-Dehydro-3-deoxy-L-rhamnonate. L-Rhamnonate <=> 2-Dehydro-3-deoxy-L-rhamnonate + H2O (R03774, EC 4.2.1.90). Catalysed by L-rhamnonate dehydratase: SY83_05330.
- D-Sorbitol <=> D-Fructose. D-Sorbitol + NAD+ <=> D-Fructose + NADH + H+ (R00875, EC 1.1.1.14). Catalysed by L-iditol 2-dehydrogenase: SY83_04955, SY83_04965, SY83_05335, SY83_20275, SY83_20280.
- alpha-D-Glucose <=> D-Fructose (R00878, EC 5.3.1.5). Catalysed by xylose isomerase: SY83_13580.
- L-Fucose <=> L-Fuculose (R03163, EC 5.3.1.25, 5.3.1.3). Catalysed by L-fucose/D-arabinose isomerase: fucI (SY83_14245).
- L-Fuculose 1-phosphate => (S)-Lactaldehyde + Glycerone phosphate. L-Fuculose 1-phosphate <=> Glycerone phosphate + (S)-Lactaldehyde (R02262, EC 4.1.2.17). Catalysed by L-fuculose-phosphate aldolase: SY83_14250.
- D-Allose 6-phosphate <=> D-Allulose 6-phosphate (R09030, EC 5.3.1.6). Catalysed by ribose 5-phosphate isomerase B: SY83_10655.
- alpha-L-Fucopyranose <=> beta-L-Fucopyranose (R10764, EC 5.1.3.29). Catalysed by L-fucose mutarotase: SY83_22090.

[Modules complete in this genome]
- GDP-D-Rha biosynthesis, GDP-Man => GDP-D-Rha (M01018)
